L-valine biosynthesis in Alloscardovia omnicolens F0580

Class: Amino-acid biosynthesis. Proteins placed by automatic annotation (unreviewed entries).

Sub-pathway: L-valine from pyruvate
Step 1 of 4: acetolactate synthase (EC 2.2.1.6). Genes: HMPREF9244_00449 (U1RBL3), HMPREF9244_00450 (U1SL90)
  2 pyruvate + H(+) = (2S)-2-acetolactate + CO2 [RHEA:25249]
Step 2 of 4: ketol-acid reductoisomerase (NADP(+)) (EC 1.1.1.86); ketol-acid reductoisomerase [NAD(P)(+)] (EC 1.1.1.383). Genes: ilvC (HMPREF9244_00329, U1QWX8)
  (2R)-2,3-dihydroxy-3-methylbutanoate + NADP(+) = (2S)-2-acetolactate + NADPH + H(+) [RHEA:22068]
  (2R,3R)-2,3-dihydroxy-3-methylpentanoate + NADP(+) = (S)-2-ethyl-2-hydroxy-3-oxobutanoate + NADPH + H(+) [RHEA:13493]
Step 3 of 4: dihydroxy-acid dehydratase (EC 4.2.1.9). Genes: ilvD (HMPREF9244_00822, U1RBD3)
  (2R)-2,3-dihydroxy-3-methylbutanoate = 3-methyl-2-oxobutanoate + H2O [RHEA:24809]
  (2R,3R)-2,3-dihydroxy-3-methylpentanoate = (S)-3-methyl-2-oxopentanoate + H2O [RHEA:27694]
Step 4 of 4: branched-chain-amino-acid transaminase (EC 2.6.1.42). Genes: HMPREF9244_01218 (U1SHK3)
  L-isoleucine + 2-oxoglutarate = (S)-3-methyl-2-oxopentanoate + L-glutamate [RHEA:24801]
  L-valine + 2-oxoglutarate = 3-methyl-2-oxobutanoate + L-glutamate [RHEA:24813]
  L-leucine + 2-oxoglutarate = 4-methyl-2-oxopentanoate + L-glutamate [RHEA:18321]
